MapMan bin: RNA processing > organelle machinery > pre-RNA splicing > mitochondrial RNA splicing > group-I intron splicing RNA helicase (ABO6)
Species: Solanum lycopersicum
Database: MapMan bin assignment (MapMan store resource 539)
Identifier: 16.6.1.2.5
Parent bin: RNA processing > organelle machinery > pre-RNA splicing > mitochondrial RNA splicing

Genes assigned to this bin (1):
- LOC101264455 (DExH-box ATP-dependent RNA helicase DExH3)
